Organism: Beta vulgaris subsp. vulgaris
Source: MapMan bin assignment (MapMan store resource 534)

Multi-functional transporter (1):
bv6_142080_zhow

MapMan bin: Phytohormone action > gibberellin > transport
Identifier: 11.6.4
Parent bin: Phytohormone action > gibberellin
Child terms with annotated genes: Phytohormone action > gibberellin > transport > multi-functional transporter (NPF3.1) (1)
